Organism: Oryza sativa ssp. indica
Source: MapMan bin assignment (PLAZA 5.0)

Genes assigned to this bin (2):
- OsR498G0102791300.01
- OsR498G0203147600.01

MapMan bin: Protein homeostasis > protein quality control > ER Quality Control (ERQC) machinery > BiP chaperone system > co-chaperone (P58/ERdj6)
Identifier: 19.1.1.2.3
Parent bin: Protein homeostasis > protein quality control > ER Quality Control (ERQC) machinery > BiP chaperone system
